Organism: Striga asiatica. Proteins placed by automatic annotation (unreviewed entries).

Sub-pathway: 5-amino-6-(D-ribitylamino)uracil from GTP
Step 1 of 4: GTP cyclohydrolase II (EC 3.5.4.25). Genes: STAS_05249 (A0A5A7P9D1), STAS_05980 (A0A5A7PBS9), STAS_12750 (A0A5A7PV30)
  GTP + 4 H2O = 2,5-diamino-6-hydroxy-4-(5-phosphoribosylamino)-pyrimidine + formate + 2 phosphate + 3 H(+) [RHEA:23704]
Step 3 of 4. Genes: STAS_05965 (A0A5A7PCS4)
  2,5-diamino-6-hydroxy-4-(5-phosphoribosylamino)-pyrimidine + H2O = 2,5,6-triamino-4-hydroxypyrimidine + D-ribose 5-phosphate [RHEA:23436]
  5-amino-6-(5-phospho-D-ribosylamino)uracil + H2O = 5,6-diaminouracil + D-ribose 5-phosphate [RHEA:55020]
Step 3 of 4. Genes: STAS_02200 (A0A5A7P1C4)
  5-amino-6-(5-phospho-D-ribosylamino)uracil + H2O = 5,6-diaminouracil + D-ribose 5-phosphate [RHEA:55020]
  2,5-diamino-6-hydroxy-4-(5-phosphoribosylamino)-pyrimidine + H2O = 2,5,6-triamino-4-hydroxypyrimidine + D-ribose 5-phosphate [RHEA:23436]

Sub-pathway: riboflavin from 2-hydroxy-3-oxobutyl phosphate and 5-amino-6-(D-ribitylamino)uracil
Step 1 of 2: 6,7-dimethyl-8-ribityllumazine synthase (EC 2.5.1.78). Genes: STAS_21104 (A0A5A7QIA7)
  (2S)-2-hydroxy-3-oxobutyl phosphate + 5-amino-6-(D-ribitylamino)uracil = 6,7-dimethyl-8-(1-D-ribityl)lumazine + phosphate + 2 H2O + H(+) [RHEA:26152]

Not placed at a step:
Other members. Genes: STAS_22175 (A0A5A7QN05)

Pathway: riboflavin biosynthesis (cofactor biosynthesis) in Striga asiatica.
